A KEGG organism pathway
Organism: Candidatus Niyogiibacteriota bacterium NC_groundwater_707_Ag_S-0.2um_45_26 (Prokaryotes > Bacteria > Bacteria incertae sedis > Bacteria candidate phyla)
Derived from the reference map by orthology, which does not show that the pathway is active here.
Only part of this genome's gene assignments is listed here.

[Reactions]
Nicotinate D-ribonucleotide <=> Nicotinate. Nicotinate D-ribonucleotide + Diphosphate + ADP + Orthophosphate <=> Nicotinate + 5-Phospho-alpha-D-ribose 1-diphosphate + ATP + H2O + H+ (R01724, EC 6.3.4.21). Catalysed by nicotinate phosphoribosyltransferase: pncB (HYY55_02040).

Name of this pathway: Nicotinate and nicotinamide metabolism - Candidatus Niyogiibacteriota bacterium NC_groundwater_707_Ag_S-0.2um_45_26
KEGG pathway nbn00760
Class: Metabolism > Metabolism of cofactors and vitamins
